Siroheme biosynthesis in Candidatus Galacturonatibacter soehngenii

Class: Porphyrin-containing compound metabolism. Proteins placed by automatic annotation (unreviewed entries).

Sub-pathway: sirohydrochlorin from precorrin-2
Step 1 of 1: precorrin-2 dehydrogenase (EC 1.3.1.76). Genes: F7O84_05715 (A0A7V7UCP1)
  precorrin-2 + NAD(+) = sirohydrochlorin + NADH + 2 H(+) [RHEA:15613]
